Lipid and atherosclerosis - Myotis davidii (David's myotis)
KEGG pathway myd05417
Organism: Myotis davidii (David's myotis) (Eukaryotes > Animals > Mammals > Chiroptera)
Projected from a reference pathway through KEGG orthologs, so not all of it need apply to this organism.
Class: Human Diseases > Cardiovascular disease

## Interactions and regulation (reference wiring, genes placed by orthology)
[Protein]-N(epsilon)-(carboxymethyl)lysine/[Protein]-N(epsilon)-(carboxyethyl)lysine/[Protein]-pyrraline activates OLR1 and AGER.
AGER indirectly activates Hydrogen peroxide/Superoxide.
AGER indirectly activates the complex of RAC1 + NOX1/CYBB + 102760442 [CYBA] + NCF1 + NCF2 + NCF4.
The complex of RAC1 + NOX1/CYBB + 102760442 [CYBA] + NCF1 + NCF2 + NCF4 activates Hydrogen peroxide/Superoxide.
Hydrogen peroxide/Superoxide indirectly activates SRC.
SRC activates RAC1, CDC42 and HRAS/KRAS/NRAS.
SRC indirectly activates JAK2.
JAK2 activates STAT3 by phosphorylation.
HRAS/KRAS/NRAS activates MAPK1/MAPK3 and MAPK14 group (MAPK14, MAPK13, MAPK12, MAPK11).
MAPK14 group indirectly activates NFKB1/RELA.
NFKB1/RELA represses expression of NOS3 and BCL2.
NFKB1/RELA activates SELP, ICAM1, VCAM1, CCL2, CXCL8, MMP1/MMP3/MMP9, FAS, IL1B, IL6 and TNF.
MAPK1/MAPK3 indirectly activates NFKB1/RELA.
CDC42 activates MAP2K4/MAP2K7 and MAP2K3/MAP2K6.
MAP2K3/MAP2K6 activates MAPK14 group by phosphorylation.
MAP2K4/MAP2K7 activates MAPK8/MAPK9/102775351 [JNK] by phosphorylation.
MAPK8/MAPK9/102775351 [JNK] activates FOS/JUN/JUNB by phosphorylation.
FOS/JUN/JUNB induces expression of CCL2, ICAM1 and CXCL8.
RAC1 activates MAP2K4/MAP2K7 and MAP2K3/MAP2K6.
OLR1 activates ROCK2.
OLR1 binds ARHGEF1.
OLR1 indirectly activates MAPK8/MAPK9/102775351 [JNK], PRKCA and the complex of RAC1 + NOX1/CYBB + 102760442 [CYBA] + NCF1 + NCF2 + NCF4.
ARHGEF1 activates MMP1 and RHOA.
MMP1 activates RHOA.
RHOA activates ROCK2.
ROCK2 inhibits NOS3 by phosphorylation.
PRKCA indirectly activates POU2F1/POU2F3/POU2F2.
POU2F1/POU2F3/POU2F2 induces expression of OLR1, CD40 and CD40LG.
POU2F1/POU2F3/POU2F2 represses expression of 102762200 [CYP1A1]/102765527 [CYP2J].
MAPK8/MAPK9/102775351 [JNK] indirectly inhibits SOD2.
PIK3CA group (PIK3CA, PIK3CB, PIK3CD, PIK3R1, PIK3R3, PIK3R2) activates Phosphatidylinositol-3,4,5-trisphosphate.
Phosphatidylinositol-3,4,5-trisphosphate activates AKT3/AKT2.
AKT3/AKT2 activates BCL2L1 and BCL2.
AKT3/AKT2 activates NOS3 by phosphorylation.
AKT3/AKT2 inhibits BAX and BAD by phosphorylation.
HSPD1 group (HSPD1, HSPA1L, HSPA8, HSPA2, HSPA4, HSP90AA1, HSP90AB1, HSP90B1, 102764862 [HSPA1_6_8], 102772438 [HSPA1_6_8]) activates TLR2.
TLR2 activates the complex of MYD88 + TIRAP/102767941 [TIRAP].
NCF1 indirectly activates Hydrogen peroxide/Superoxide.
LBP binds CD14.
CD14 activates TLR4.
TLR4 activates the complex of MYD88 + TIRAP/102767941 [TIRAP] and TICAM2.
TICAM2 activates TICAM1.
TICAM1 activates the complex of TRAF3 + MIB1/MIB2.
The complex of TRAF3 + MIB1/MIB2 activates TANK.
TANK activates the complex of TBK1 + IKBKE.
The complex of TBK1 + IKBKE activates IRF3 by phosphorylation.
IRF3 induces expression of IFNB1/102766079 [IFNA].
LY96 binds TLR4.
MYD88 activates the complex of IRAK1 + TRAF6 + IRAK4.
TRAF6 activates the complex of MAP3K7 + TAB1 + TAB2.
MAP3K7 activates CHUK/IKBKB/IKBKG, MAP2K3/MAP2K6 and MAP2K4/MAP2K7 by phosphorylation.
CHUK/IKBKB/IKBKG phosphorylates NFKBIA.
NFKB1/RELA induces expression of SELP, ICAM1, VCAM1, CCL2, CXCL8, MMP1/MMP3/MMP9, FAS, IL1B, IL6 and TNF.
CD36 binds LYN.
LYN activates PTK2 and VAV3/VAV1/VAV2.
VAV3/VAV1/VAV2 activates RAC1.
RAC1 activates the complex of NOX1/CYBB + 102760442 [CYBA] + NCF1 + NCF2 + NCF4.
The complex of PPARG + RXRA/RXRB/RXRG induces expression of CD36 and PPARG.
TLR2/TLR4/TLR6 activates the complex of MYD88 + TIRAP/102767941 [TIRAP].
TLR2/TLR4/TLR6 indirectly activates MAPK1/MAPK3.
MAPK1/MAPK3 indirectly activates RAP1A/RAP1B.
RAP1A/RAP1B activates RAC1.
OLR1 indirectly activates the complex of NOX1/CYBB + 102760442 [CYBA] + NCF1 + NCF2 + NCF4.
102760442 [CYBA] activates Hydrogen peroxide/Superoxide.
Hydrogen peroxide/Superoxide indirectly activates NFKB1/RELA.
NFKB1/RELA induces expression of CCL5, 102765361 [CCL3]/107181935 [CCL3], 102760182 [CXCL1_2_3], IL12A/IL12B, NLRP3, IL18 and OLR1.
MYD88 activates the complex of IRAK1 + TRAF6 + IRAK4.
Calcium cation activates CAMK2A/CAMK2D/CAMK2G.
CAMK2A/CAMK2D/CAMK2G indirectly activates Hydrogen peroxide.
TRAF6 activates the complex of MAP3K7 + TAB1 + TAB2.
The complex of MAP3K7 + TAB1 + TAB2 activates CHUK/IKBKB/IKBKG by phosphorylation.
NFKBIA dissociates from NFKB1/RELA.
HSPA5 inhibits ATF6 and ERN1.
ERN1 activates TRAF2.
TRAF2 activates MAP3K7, MAP3K5 and XBP1.
MAP3K5 activates MAPK8/MAPK9/102775351 [JNK] by phosphorylation.
MAP3K7 indirectly activates NFKB1/RELA.
EIF2S1 activates ATF4.
ATF4 induces expression of DDIT3.
DDIT3 induces expression of ERO1A.
ERO1A indirectly activates ITPR1.
NLRP3 binds PYCARD.
PYCARD binds 102769699 [CASP1].
102769699 [CASP1] activates 102769699 [CASP1].
102769699 [CASP1] activates IL1B and IL18.
TNFSF10 activates TNFRSF10B.
TNFRSF10B indirectly activates CASP8.
CASP8 activates BID, CASP6, CASP3 and CASP7.
VLDLR activates PIK3CA group.
Phosphatidylinositol-3,4,5-trisphosphate activates PDPK1 and PLCB1 group (PLCB1, PLCB4, PLCB3, PLCB2, PLCG1).
PLCB1 group activates D-myo-Inositol 1,4,5-trisphosphate.
PDPK1 activates AKT3/AKT2.
AKT3/AKT2 inhibits GSK3B by phosphorylation.
GSK3B inhibits NFATC1/NFATC2/NFATC3 by phosphorylation.
Calcium cation binds CALM1 group (CALM1, CALML4, CALM2, CALM3, CALML6, CALML3, CALML5, 102764405 [CALM]).
CALM1 group activates PPP3CC group (PPP3CC, PPP3CB, PPP3CA, PPP3R2, PPP3R1).
PPP3CC group activates NFATC1/NFATC2/NFATC3 by dephosphorylation.
TNF activates TNFRSF1A.
TNFRSF1A indirectly activates CASP8.
FASLG activates FAS.
FAS indirectly activates CASP8.
OLR1 indirectly inhibits BCL2.
OLR1 indirectly induces expression of BAX.
BCL2 inhibits BAX.
102752458 [CYC] group (102752458 [CYC], 102759877 [CYC], 102771029 [CYC], 102774832 [CYC]) activates CASP9.
102752458 [CYC] group binds APAF1.
CASP9 activates CASP6, CASP3 and CASP7.

## Genes
PIK3CA (102758951): phosphatidylinositol-4,5-bisphosphate 3-kinase catalytic subunit alpha [K00922; EC 2.7.1.153]
PIK3CB (102764343): phosphatidylinositol-4,5-bisphosphate 3-kinase catalytic subunit beta [K00922; EC 2.7.1.153]
PIK3CD (102766356): phosphatidylinositol-4,5-bisphosphate 3-kinase catalytic subunit delta [K00922; EC 2.7.1.153]
PLCG1 (102756475): phospholipase C gamma 1 [K01116; EC 3.1.4.11]
102769699: caspase-1 [K01370; EC 3.4.22.36]
MMP1 (102770236): matrix metalloproteinase-1 (interstitial collagenase) [K01388; EC 3.4.24.7]
MMP3 (102770528): matrix metalloproteinase-3 (stromelysin 1, progelatinase) [K01394; EC 3.4.24.17]
MMP9 (102765342): matrix metalloproteinase-9 (gelatinase B) [K01403; EC 3.4.24.35]
APAF1 (102773861): apoptotic peptidase activating factor 1 [K02084]
BAD (102771665): BCL2 associated agonist of cell death [K02158]
BAX (102761803): BCL2 associated X, apoptosis regulator [K02159]
BCL2 (102769473): BCL2, apoptosis regulator [K02161]
CALM1 (102754756): calmodulin 1 [K02183]
CALML4 (102755062): calmodulin like 4 [K02183]
CALM2 (102756281): calmodulin 2 [K02183]
102764405: calmodulin-like [K02183]
CALM3 (102772033): calmodulin 3 [K02183]
CALML6 (102772521): calmodulin like 6 [K02183]
CALML3 (102772812): calmodulin like 3 [K02183]
CALML5 (102773102): calmodulin like 5 [K02183]
CASP3 (102760961): caspase 3 [K02187; EC 3.4.22.56]
NFKB1 (102770715): nuclear factor kappa B subunit 1 [K02580]
PIK3R1 (102753036): phosphoinositide-3-kinase regulatory subunit 1 [K02649]
PIK3R3 (102760468): phosphoinositide-3-kinase regulatory subunit 3 [K02649]
PIK3R2 (102763670): phosphoinositide-3-kinase regulatory subunit 2 [K02649]
PRKCA (102765661): protein kinase C alpha [K02677; EC 2.7.11.13]
HRAS (102762537): HRas proto-oncogene, GTPase [K02833]
GSK3B (102751662): glycogen synthase kinase 3 beta [K03083; EC 2.7.11.26]
TNF (102758774): tumor necrosis factor [K03156]
TNFRSF1A (102768884): TNF receptor superfamily member 1A [K03158]
CD40 (102764122): CD40 molecule [K03160]
CD40LG (102762217): CD40 ligand [K03161]
TRAF2 (102772361): TNF receptor associated factor 2 [K03173; EC 2.3.2.27]
TRAF3 (102771530): TNF receptor associated factor 3 [K03174]
TRAF6 (102765934): TNF receptor associated factor 6 [K03175; EC 2.3.2.27]
EIF2S1 (102767480): eukaryotic translation initiation factor 2 subunit alpha [K03237]
HSPA1L (102764580): heat shock 70 kDa protein 1-like [K03283]
102764862: heat shock 70 kDa protein 1-like [K03283]
102772438: heat shock cognate 71 kDa protein-like [K03283]
HSPA8 (102774775): heat shock protein family A (Hsp70) member 8 [K03283]
HSPD1 (102759881): heat shock protein family D (Hsp60) member 1 [K04077; EC 5.6.1.7]
HSP90AA1 (102759595): heat shock protein 90 alpha family class A member 1 [K04079]
HSP90AB1 (102773782): heat shock protein 90 alpha family class B member 1 [K04079]
PPP3CC (102753757): protein phosphatase 3 catalytic subunit gamma [K04348; EC 3.1.3.16]
PPP3CB (102754623): protein phosphatase 3 catalytic subunit beta [K04348; EC 3.1.3.16]
PPP3CA (102755500): protein phosphatase 3 catalytic subunit alpha [K04348; EC 3.1.3.16]
RAP1A (102774675): RAP1A, member of RAS oncogene family [K04353]
MAPK1 (102769037): mitogen-activated protein kinase 1 [K04371; EC 2.7.11.24]
MAPK3 (102775211): mitogen-activated protein kinase 3 [K04371; EC 2.7.11.24]
ATF4 (102763654): activating transcription factor 4 [K04374]
FOS (102764239): Fos proto-oncogene, AP-1 transcription factor subunit [K04379]
FASLG (102759597): Fas ligand [K04389]
FAS (102760302): Fas cell surface death receptor [K04390]
CD14 (102773178): CD14 molecule [K04391]
RAC1 (102759477): ras-related C3 botulinum toxin substrate 1 (rho family, small GTP binding protein Rac1) [K04392]
CDC42 (102758165): cell division cycle 42 [K04393]
CASP6 (102755758): caspase 6 [K04396; EC 3.4.22.59]
CASP7 (102768516): caspase 7 [K04397; EC 3.4.22.60]
CASP8 (102761550): caspase 8 [K04398; EC 3.4.22.61]
CASP9 (102759481): caspase 9 [K04399; EC 3.4.22.62]
TAB1 (102752149): TGF-beta activated kinase 1 (MAP3K7) binding protein 1 [K04403]
TAB2 (102770532): TGF-beta activated kinase 1/MAP3K7 binding protein 2 [K04404]
MAP3K5 (102771311): mitogen-activated protein kinase kinase kinase 5 [K04426; EC 2.7.11.25]
MAP3K7 (102763957): mitogen-activated protein kinase kinase kinase 7 [K04427; EC 2.7.11.25]
MAP2K4 (102769098): mitogen-activated protein kinase kinase 4 [K04430; EC 2.7.12.2]
MAP2K7 (102760954): mitogen-activated protein kinase kinase 7 [K04431; EC 2.7.12.2]
MAP2K3 (102765923): mitogen-activated protein kinase kinase 3 [K04432; EC 2.7.12.2]
MAP2K6 (102759247): mitogen-activated protein kinase kinase 6 [K04433; EC 2.7.12.2]
MAPK8 (102764416): mitogen-activated protein kinase 8 [K04440; EC 2.7.11.24]
MAPK9 (102772062): mitogen-activated protein kinase 9 [K04440; EC 2.7.11.24]
102775351: mitogen-activated protein kinase 10 [K04440; EC 2.7.11.24]
MAPK14 (102755728): mitogen-activated protein kinase 14 [K04441; EC 2.7.11.24]
MAPK13 (102756012): mitogen-activated protein kinase 13 [K04441; EC 2.7.11.24]
MAPK12 (102770021): mitogen-activated protein kinase 12 [K04441; EC 2.7.11.24]
MAPK11 (102770309): mitogen-activated protein kinase 11 [K04441; EC 2.7.11.24]
NFATC1 (102763205): nuclear factor of activated T-cells 1 [K04446]
JAK2 (102768196): Janus kinase 2 [K04447; EC 2.7.10.2]
JUN (102752693): Jun proto-oncogene, AP-1 transcription factor subunit [K04448]
JUNB (107183844): JunB proto-oncogene, AP-1 transcription factor subunit [K04448]
TP53 (102759012): tumor protein p53 [K04451]
DDIT3 (102764039): DNA damage inducible transcript 3 [K04452]
AKT3 (102772266): AKT serine/threonine kinase 3 [K04456; EC 2.7.11.1]
AKT2 (102773065): AKT serine/threonine kinase 2 [K04456; EC 2.7.11.1]
CHUK (102760888): conserved helix-loop-helix ubiquitous kinase [K04467; EC 2.7.11.10]
RHOA (102751353): ras homolog family member A [K04513]
CAMK2A (102764742): calcium/calmodulin dependent protein kinase II alpha [K04515; EC 2.7.11.17]
CAMK2D (102765684): calcium/calmodulin dependent protein kinase II delta [K04515; EC 2.7.11.17]
CAMK2G (102773049): calcium/calmodulin dependent protein kinase II gamma [K04515; EC 2.7.11.17]
IL1B (102769803): interleukin 1 beta [K04519]
SOD2 (102755719): superoxide dismutase 2 [K04564; EC 1.15.1.1]
BCL2L1 (102753986): BCL2 like 1 [K04570]
STAT3 (102752037): signal transducer and activator of transcription 3 [K04692]
TNFSF10 (102751425): tumor necrosis factor superfamily member 10 [K04721]
TNFRSF10B (102751782): TNF receptor superfamily member 10b [K04722]
BID (102751916): BH3 interacting domain death agonist [K04726]
MYD88 (107183283): myeloid differentiation primary response 88 [K04729]
IRAK1 (102765985): interleukin 1 receptor associated kinase 1 [K04730; EC 2.7.11.1]
IRAK4 (102754676): interleukin 1 receptor associated kinase 4 [K04733; EC 2.7.11.1]
NFKBIA (102763089): NFKB inhibitor alpha [K04734]
RELA (102770704): RELA proto-oncogene, NF-kB subunit [K04735]
ITPR1 (102755292): inositol 1,4,5-trisphosphate receptor type 1 [K04958]
LBP (102754536): lipopolysaccharide-binding protein [K05399]
LY96 (102751815): lymphocyte antigen 96 [K05400]
102767941: toll-interleukin 1 receptor (TIR) domain-containing adaptor protein [K05403]
TIRAP (102774520): toll-interleukin 1 receptor (TIR) domain-containing adaptor protein [K05403]
IL6 (102760336): interleukin 6 [K05405]
IL12A (102753538): interleukin 12A [K05406]
102765361: C-C motif chemokine 3 [K05408]
107181935: C-C motif chemokine 3 [K05408]
TICAM2 (102773303): TRIF-related adaptor molecule [K05409]
TBK1 (102769631): TANK binding kinase 1 [K05410; EC 2.7.11.10]
IRF3 (102760165): interferon regulatory factor 3 [K05411]
102766079: interferon alpha [K05414]
IFNB1 (102765800): interferon beta 1 [K05415]
IL12B (102756968): interleukin 12B [K05425]
IL18 (102761769): interleukin 18 [K05482]
102760182: C-X-C motif chemokine 1/2/3 [K05505]
NFE2L2 (102757699): nuclear factor, erythroid 2 like 2 [K05638]
ABCA1 (102769534): ATP binding cassette subfamily A member 1 [K05641]
ABCG1 (102761722): ATP binding cassette subfamily G member 1 [K05679]
SRC (102769511): SRC proto-oncogene, non-receptor tyrosine kinase [K05704; EC 2.7.10.2]
PTK2 (102754742): protein tyrosine kinase 2 [K05725; EC 2.7.10.2]
VAV3 (102758091): vav guanine nucleotide exchange factor 3 [K05730]
VAV1 (102759764): vav guanine nucleotide exchange factor 1 [K05730]
VAV2 (102763071): vav guanine nucleotide exchange factor 2 [K05730]
TICAM1 (102754468): toll like receptor adaptor molecule 1 [K05842]
LYN (102755397): LYN proto-oncogene, Src family tyrosine kinase [K05854; EC 2.7.10.2]
PLCB1 (102751685): phospholipase C beta 1 [K05858; EC 3.1.4.11]
PLCB4 (102751959): phospholipase C beta 4 [K05858; EC 3.1.4.11]
PLCB3 (102755123): phospholipase C beta 3 [K05858; EC 3.1.4.11]
PLCB2 (102760520): phospholipase C beta 2 [K05858; EC 3.1.4.11]
CD36 (102766978): CD36 molecule [K06259]
PPP3R2 (102760712): protein phosphatase 3 regulatory subunit B, beta [K06268]
PPP3R1 (102774846): protein phosphatase 3 regulatory subunit B, alpha [K06268]
PDPK1 (102756818): 3-phosphoinositide dependent protein kinase 1 [K06276; EC 2.7.11.1]
ICAM1 (102767600): intercellular adhesion molecule 1 [K06490]
SELP (102762260): selectin, platelet [K06496]
VCAM1 (102754525): vascular cell adhesion molecule 1 [K06527]
IKBKB (102773824): inhibitor of nuclear factor kappa B kinase subunit beta [K07209; EC 2.7.11.10]
IKBKG (102772051): inhibitor of nuclear factor kappa B kinase subunit gamma [K07210]
IKBKE (102760291): inhibitor of nuclear factor kappa B kinase subunit epsilon [K07211; EC 2.7.11.10]
102762200: cytochrome P450 1A1 [K07408; EC 1.14.14.1]
102765527: cytochrome P450 family 2 subfamily J [K07418; EC 1.14.14.1, 1.14.14.73, 1.14.14.74, 1.14.14.75]
KRAS (102762284): KRAS proto-oncogene, GTPase [K07827]
NRAS (102761492): neuroblastoma RAS viral oncogene homolog [K07828]
RAP1B (102772411): RAP1B, member of RAS oncogene family [K07836]
NOX1 (102773376): NADPH oxidase 1 [K08008]
102760442: cytochrome b-245 light chain [K08009]
NCF2 (102755499): neutrophil cytosolic factor 2 [K08010]
NCF1 (102756232): neutrophil cytosolic factor 1 [K08011]
NCF4 (102768704): neutrophil cytosolic factor 4 [K08012]
RXRA (102762226): retinoid X receptor alpha [K08524]
RXRB (102766946): retinoid X receptor beta [K08525]
RXRG (102765652): retinoid X receptor gamma [K08526]
PPARG (102771129): peroxisome proliferator activated receptor gamma [K08530]
102752458: cytochrome c [K08738]
102759877: cytochrome c [K08738]
102771029: cytochrome c [K08738]
102774832: cytochrome c [K08738]
APOA1 (102762628): apolipoprotein A-I [K08757]
APOA4 (102762345): apolipoprotein A-IV [K08760]
OLR1 (102755141): oxidized low density lipoprotein receptor 1 [K08763]
ERN1 (102773882): endoplasmic reticulum to nucleus signaling 1 [K08852; EC 2.7.11.1, 3.1.26.-]
XBP1 (102767486): X-box binding protein 1 [K09027]
ATF6 (102755559): activating transcription factor 6 [K09054]
POU2F1 (102757053): POU class 2 homeobox 1 [K09364]
POU2F3 (102761377): POU class 2 homeobox 3 [K09364]
POU2F2 (102765962): POU class 2 homeobox 2 [K09364]
HSP90B1 (102751824): heat shock protein 90 beta family member 1 [K09487]
HSPA4 (102761862): heat shock 70kDa protein 4 [K09489]
HSPA5 (102764844): heat shock protein family A (Hsp70) member 5 [K09490; EC 5.6.1.10]
CXCL8 (102761051): C-X-C motif chemokine ligand 8 [K10030]
TLR2 (102761137): toll like receptor 2 [K10159]
TLR4 (102756242): toll like receptor 4 [K10160]
TLR6 (102772469): toll-like receptor 6 [K10169]
MIB1 (102753963): mindbomb E3 ubiquitin protein ligase 1 [K10645; EC 2.3.2.27]
MIB2 (102772233): mindbomb E3 ubiquitin protein ligase 2 [K10645; EC 2.3.2.27]
ERO1A (102751279): endoplasmic reticulum oxidoreductase 1 alpha [K10950; EC 1.8.4.-]
ARHGEF1 (102767102): Rho guanine nucleotide exchange factor 1 [K12330]
LDLR (102771350): low density lipoprotein receptor [K12473]
CCL5 (102765937): C-C motif chemokine ligand 5 [K12499]
TANK (102762174): TRAF family member associated NFKB activator [K12650]
PYCARD (102770333): apoptosis-associated speck-like protein containing a CARD [K12799]
NLRP3 (102755091): NLR family pyrin domain containing 3 [K12800]
NOS3 (102764374): nitric oxide synthase 3 [K13242; EC 1.14.13.39]
APOB (102763028): apolipoprotein B [K14462]
CCL2 (102752374): C-C motif chemokine 2 [K14624]
NFATC2 (102762996): nuclear factor of activated T-cells 2 [K17332]
NFATC3 (102765232): nuclear factor of activated T-cells 3 [K17333]
ROCK2 (102763604): Rho associated coiled-coil containing protein kinase 2 [K17388; EC 2.7.11.39]
AGER (102752127): advanced glycosylation end-product specific receptor [K19722]
VLDLR (102763228): very low density lipoprotein receptor [K20053]
CYBB (102764112): cytochrome b-245 heavy chain [K21421; EC 1.-.-.-]
HSPA2 (102753664): heat shock protein family A (Hsp70) member 2 [K26598]
